Reactions with no subsystem in Clostridium josui JCM 17888
Subsystem of EMBL GEMs Clostridium josui JCM 17888, a genome-scale metabolic model of Clostridium josui JCM 17888. It holds 15 reactions and 18 genes.

- Nicotinamide adenine dinucleotide phosphate + Butanol -> Butanal + H+ + Nicotinamide adenine dinucleotide phosphate - reduced in the cytosol. Alcohol dehydrogenase (butanol) NADP depnedent (EC 1.1.1, 1.1.1.-, 1.1.1.1), encoded by WP_024833335.1.
- Arsenate + Reduced thioredoxin -> Arsenite + H2O + Oxidized thioredoxin in the cytosol. Arsenate reductase (thioredoxin) (EC 1.20.4.4), encoded by WP_018213998.1.
- LL-2,6-Diaminoheptanedioate + 2-Oxoglutarate -> L-Glutamate + H+ + H2O + 2,3,4,5-Tetrahydrodipicolinate in the cytosol. LL-diaminopimelate aminotransferase (EC 2.6.1.83), encoded by WP_024831790.1.
- 0.000215957 10-Formyltetrahydrofolate + 0.497466 L-Alanine + 0.000215957 S-Adenosyl-L-methionine + 0.286451 L-Arginine + 0.233442 L-Asparagine + 0.233442 L-Aspartate + 52.4155 ATP + 0.00504062 Calcium + 0.00504062 Chloride + 0.000557809 Coenzyme A + 9.68419e-05 Co2+ + 0.129292 CTP + 0.000686609 Cu2+ + 0.0886878 L-Cysteine + 0.0253397 DATP + 0.0261638 DCTP + 0.0261638 DGTP + 0.0253397 DTTP + 0.000215957 Flavin adenine dinucleotide oxidized + 0.00650293 Fe2+ + 0.00756142 Fe3+ + 0.254849 L-Glutamine + 0.254849 L-Glutamate + 0.59329 Glycine + 0.208303 GTP + 47.0666 H2O + 0.0917461 L-Histidine + 0.281354 L-Isoleucine + 0.189029 Potassium + 0.436303 L-Leucine + 0.332324 L-Lysine + 0.148832 L-Methionine + 0.00840103 Magnesium + 0.000215957 5,10-Methylenetetrahydrofolate + 0.000669178 Mn2+ + 9.68419e-05 Menaquinol 8 + 0.00177318 Nicotinamide adenine dinucleotide + 0.000432883 Nicotinamide adenine dinucleotide phosphate + 0.179414 L-Phenylalanine + 0.214074 L-Proline + 0.000215957 Pyridoxal 5'-phosphate + 0.000215957 Riboflavin + 0.208977 L-Serine + 0.004201 Sulfate + 0.000215957 5,6,7,8-Tetrahydrofolate + 0.000215957 Thiamine diphosphate + 0.245675 L-Threonine + 0.0550478 L-Tryptophan + 0.133541 L-Tyrosine + 0.0968419 Undecaprenyl-diphospho-N-acetylmuramoyl-(N-acetylglucosamine)-L-ala-D-glu-meso-2,6-diaminopimeloyl-D-ala-D-ala + 0.139553 UTP + 0.409798 L-Valine + 0.000330231 Zinc -> 52.2462 ADP + 52.2462 H+ + 52.242 Phosphate + 0.749462 Diphosphate in the cytosol. Biomass reaction, no gene assigned.
- Oxidized glutathione + 2 H2O <-> 2 Reduced glutathione + Hydrogen peroxide in the extracellular space. Glutathione peroxidase, encoded by WP_024832796.1.
- 5-Formamido-1-(5-phospho-D-ribosyl)imidazole-4-carboxamide -> H2O + IMP in the cytosol. IMP cyclohydrolase (EC 3.5.4.10), encoded by WP_024831503.1.
- (S)-2-Acetolactate + H+ + Nicotinamide adenine dinucleotide phosphate - reduced -> (R)-2,3-Dihydroxy-3-methylbutanoate + Nicotinamide adenine dinucleotide phosphate in the cytosol. Acetohydroxy acid isomeroreductase (EC 1.1.1.86), encoded by WP_024832635.1.
- H+ + Nicotinamide adenine dinucleotide - reduced + O2 -> Hydrogen peroxide + Nicotinamide adenine dinucleotide in the cytosol. NADH oxidase (EC 1.6.3.3), encoded by WP_024831315.1 and WP_024831316.1.
- 2 Reduced glutathione + S-Sulfo-L-cysteine <-> L-Cysteine + Oxidized glutathione + H+ + Sulfite in the cytosol. SCYSSL, no gene assigned.
- L-Cysteine + H+ + Nicotinamide adenine dinucleotide phosphate - reduced -> L-Alanine + Hydrogen sulfide + Nicotinamide adenine dinucleotide phosphate in the cytosol. Cysteine lyase (nadph), encoded by WP_024834104.1.
- 2 S-Adenosyl-L-methionine + Coproporphyrinogen III + 2 Nicotinamide adenine dinucleotide phosphate - reduced + 2 Ferredoxin (oxidized form 4:2) -> 2 CO2 + 2 5'-Deoxyadenosine + 2 H+ + 2 L-Methionine + 2 Nicotinamide adenine dinucleotide phosphate + Protoporphyrinogen IX + 2 Ferredoxin (reduced form 4:2) in the cytosol. Oxygen Independent coproporphyrinogen-III oxidase, encoded by WP_024831297.1.
- H+ + Nicotinamide adenine dinucleotide - reduced + 2 Nicotinamide adenine dinucleotide phosphate + Ferredoxin (reduced form 4:2) -> Nicotinamide adenine dinucleotide + 2 Nicotinamide adenine dinucleotide phosphate - reduced + Ferredoxin (oxidized form 4:2) in the cytosol. Ferredoxin : nadp reductase, encoded by WP_024831939.1.
- Coenzyme A + Pyruvate + Ferredoxin (oxidized form 4:2) <-> Acetyl-CoA + CO2 + H+ + Ferredoxin (reduced form 4:2) in the cytosol. Pyruvate synthase, encoded by WP_024833414.1.
- Acetoacetyl-CoA + Acetyl-CoA + H2O -> Coenzyme A + H+ + Hydroxymethylglutaryl CoA in the cytosol. Hydroxymethylglutaryl CoA synthase (ir) (EC 2.3.3.10), encoded by WP_024834510.1.
- 16 ATP + 16 H2O + 4 Ferredoxin (reduced form 4:2) + Nitrogen -> 16 ADP + 6 H+ + H2 + 2 Ammonium + 16 Phosphate + 4 Ferredoxin (oxidized form 4:2) in the cytosol. Nitrogenase, encoded by (WP_024831518.1 and WP_024831519.1 and WP_024831522.1) or (WP_024831518.1 and WP_024831522.1 and WP_024834403.1) or (WP_024831519.1 and WP_024831522.1 and WP_024834404.1) or (WP_024831522.1 and WP_024834403.1 and WP_024834404.1).

Genes: WP_024833335.1, WP_018213998.1, WP_024831297.1, WP_024834104.1, WP_024831790.1, WP_024831939.1, WP_024832796.1, WP_024834510.1, WP_024831503.1, WP_024832635.1, WP_024831518.1, WP_024831519.1, WP_024831522.1, WP_024834403.1, WP_024834404.1, WP_024831315.1, WP_024831316.1, WP_024833414.1